AGORA2 Citrobacter portucalensis P10159: Vitamin B12 metabolism
Organism: Citrobacter portucalensis P10159
26 reactions and 18 genes.

1. Cobinamide adenyltransferase, EC 2.5.1.17
   ATP + Cobinamide + H+ <=> Adenosyl cobinamide + triphosphate(5-)  (cytosol)
   Genes: Citrobacter_portucalensis_P10159__.RAST.CDS.194 or Citrobacter_portucalensis_P10159__.RAST.CDS.1371

2. Adenosyl cobinamide kinase, EC 2.7.1.156
   Adenosyl cobinamide + ATP => Adenosyl cobinamide phosphate + ADP + H+  (cytosol)
   Genes: Citrobacter_portucalensis_P10159__.RAST.CDS.4700

3. Adenosyl cobinamide phosphate guanyltransferase, EC 2.7.1.156
   Adenosyl cobinamide phosphate + GTP + H+ => Adenosine-GDP-cobinamide + Diphosphate  (cytosol)
   Genes: Citrobacter_portucalensis_P10159__.RAST.CDS.4700

4. Adenosylcobalamin 5-phosphate synthase, EC 3.1.3.73
   Adenosine-GDP-cobinamide + N1-(alpha-D-ribosyl)-5,6-dimethylbenzimidazole => Adenosylcobalamin + GMP + H+  (cytosol)
   Genes: Citrobacter_portucalensis_P10159__.RAST.CDS.4701

5. Adenosyl cobinamide kinase (GTP), EC 2.7.1.156
   Adenosyl cobinamide + GTP => Adenosyl cobinamide phosphate + GDP + H+  (cytosol)
   Genes: Citrobacter_portucalensis_P10159__.RAST.CDS.4700

6. NADH cobIIalamin oxidoreductase, EC 1.16.1.4
   2 Cob(I)alamin + H+ + NAD+ <=> 2 Cob(II)alamin + NADH  (cytosol)
   Genes: Citrobacter_portucalensis_P10159__.RAST.CDS.4665

7. precorrin-8X methylmutase, EC 5.4.1.2
   cobalt-precorrin 8 <=> Cobyrinate  (cytosol)
   Genes: Citrobacter_portucalensis_P10159__.RAST.CDS.4685

8. Oxygen Independent coproporphyrinogen-III oxidase, EC 1.3.99.22
   2 S-Adenosyl-L-methionine + Coproporphyrinogen III => 2 CO2 + 2 5-Deoxyadenosine + 2 L-methionine + Protoporphyrinogen IX  (cytosol)
   Genes: Citrobacter_portucalensis_P10159__.RAST.CDS.2920

9. protoporphyrinogen oxidase (anaerobic), EC 1.3.3.4
   3 Fumarate + Protoporphyrinogen IX => Protoporphyrin + 3 Succinate  (cytosol)
   Genes: Citrobacter_portucalensis_P10159__.RAST.CDS.2909

10. cob(I)yrinic acid a,c-diamide adenosyltransferase, EC 2.5.1.17
   ATP + Cob(I)yrinate a,c diamide + H+ => Adenosyl cobyrinate diamide + triphosphate(5-)  (cytosol)
   Genes: Citrobacter_portucalensis_P10159__.RAST.CDS.1371 or Citrobacter_portucalensis_P10159__.RAST.CDS.194

11. adenosylcobyric acid synthase (glutamine-hydrolysing), EC 6.3.5.10
   Adenosyl cobyrinate diamide + 4 ATP + 4 L-glutamine + 4 H2O => adenosyl-cobyric acid + 4 ADP + 4 L-glutamate + 4 H+ + 4 phosphate  (cytosol)
   Genes: Citrobacter_portucalensis_P10159__.RAST.CDS.4699

12. adenosylcobinamide-phosphate synthase, EC 6.3.1.10
   adenosyl-cobyric acid + 1-Aminopropan-2-ol + ATP => Adenosyl cobinamide + ADP + H+ + phosphate  (cytosol)
   Genes: Citrobacter_portucalensis_P10159__.RAST.CDS.4684

13. adenosylcobinamide-phosphate synthase, EC 6.3.1.10
   adenosyl-cobyric acid + D-1-Aminopropan-2-ol O-phosphate + ATP => Adenosyl cobinamide phosphate + ADP + H+ + phosphate  (cytosol)
   Genes: Citrobacter_portucalensis_P10159__.RAST.CDS.4684

14. precorrin-3B C17-methyltransferase, EC 2.1.1.131
   S-Adenosyl-L-methionine + Precorrin 3B => S-Adenosyl-L-homocysteine + 3 H+ + Precorrin 4  (cytosol)
   Genes: Citrobacter_portucalensis_P10159__.RAST.CDS.4691

15. S adenosyl L methionine precorrin 1 C methyltransferase
   S-Adenosyl-L-methionine + Precorrin 1 <=> S-Adenosyl-L-homocysteine + dihydrosirohydrochlorin  (cytosol)
   Genes: Citrobacter_portucalensis_P10159__.RAST.CDS.2391 or Citrobacter_portucalensis_P10159__.RAST.CDS.1373

16. S adenosyl L methionine uroporphyrinogen III C methyltransferase
   S-Adenosyl-L-methionine + Uroporphyrinogen III <=> S-Adenosyl-L-homocysteine + H+ + Precorrin 1  (cytosol)
   Genes: Citrobacter_portucalensis_P10159__.RAST.CDS.2391 or Citrobacter_portucalensis_P10159__.RAST.CDS.1373

17. precorrin-2 C20-methyltransferase, EC 2.1.1.130
   S-Adenosyl-L-methionine + dihydrosirohydrochlorin => S-Adenosyl-L-homocysteine + H+ + Precorrin 3 A  (cytosol)
   Genes: Citrobacter_portucalensis_P10159__.RAST.CDS.4694

18. precorrin-4 C11-methyltransferase, EC 2.1.1.133
   S-Adenosyl-L-methionine + Precorrin 4 => S-Adenosyl-L-homocysteine + H+ + Precorrin 5  (cytosol)
   Genes: Citrobacter_portucalensis_P10159__.RAST.CDS.4689

19. precorrin-8X methylmutase, EC 5.4.1.2
   H+ + Precorrin 8 => Hydrogenobyrinate  (cytosol)
   Genes: Citrobacter_portucalensis_P10159__.RAST.CDS.4685

20. alpha-ribazole 5-phosphate phosphatase, EC 3.1.3.-
   N1-(5-Phospho-alpha-D-ribosyl)-5,6-dimethylbenzimidazole + H2O => phosphate + N1-(alpha-D-ribosyl)-5,6-dimethylbenzimidazole  (cytosol)
   Genes: Citrobacter_portucalensis_P10159__.RAST.CDS.1452

21. sirohydrochlorin cobaltochelatase, irreversible, EC 4.99.1.3
   Co2+ + sirohydrochlorin => cobalt-precorrin 2 + H+  (cytosol)
   Genes: Citrobacter_portucalensis_P10159__.RAST.CDS.4693

22. precorrin-2 C20-methyltransferase, EC 2.1.1.130
   S-Adenosyl-L-methionine + cobalt-precorrin 2 => S-Adenosyl-L-homocysteine + cobalt-precorrin 3 + H+  (cytosol)
   Genes: Citrobacter_portucalensis_P10159__.RAST.CDS.4694

23. precorrin-3B C17-methyltransferase, EC 2.1.1.131
   S-Adenosyl-L-methionine + cobalt-precorrin 3 => S-Adenosyl-L-homocysteine + cobalt-precorrin 4  (cytosol)
   Genes: Citrobacter_portucalensis_P10159__.RAST.CDS.4691

24. precorrin-4 C11-methyltransferase, EC 2.1.1.133
   S-Adenosyl-L-methionine + cobalt-precorrin 4 => S-Adenosyl-L-homocysteine + cobalt-precorrin 5 + H+  (cytosol)
   Genes: Citrobacter_portucalensis_P10159__.RAST.CDS.4689

25. sirohydrochlorin ferrochelatase, EC 2.1.1.107, 1.3.1.76, 4.99.1.4
   Fe2+ + sirohydrochlorin => 3 H+ + Siroheme  (cytosol)
   Genes: Citrobacter_portucalensis_P10159__.RAST.CDS.4693 or Citrobacter_portucalensis_P10159__.RAST.CDS.2391

26. threonine-phosphate decarboxylase, EC 4.1.1.81
   H+ + L-Threonine O-3-phosphate => D-1-Aminopropan-2-ol O-phosphate + CO2  (cytosol)
   Genes: Citrobacter_portucalensis_P10159__.RAST.CDS.1451

Genes: Citrobacter_portucalensis_P10159__.RAST.CDS.4700, Citrobacter_portucalensis_P10159__.RAST.CDS.4684, Citrobacter_portucalensis_P10159__.RAST.CDS.4699, Citrobacter_portucalensis_P10159__.RAST.CDS.4701, Citrobacter_portucalensis_P10159__.RAST.CDS.194, Citrobacter_portucalensis_P10159__.RAST.CDS.1371, Citrobacter_portucalensis_P10159__.RAST.CDS.4665, Citrobacter_portucalensis_P10159__.RAST.CDS.4694, Citrobacter_portucalensis_P10159__.RAST.CDS.4691, Citrobacter_portucalensis_P10159__.RAST.CDS.4689, Citrobacter_portucalensis_P10159__.RAST.CDS.4685, Citrobacter_portucalensis_P10159__.RAST.CDS.2920, Citrobacter_portucalensis_P10159__.RAST.CDS.2391, Citrobacter_portucalensis_P10159__.RAST.CDS.1373, Citrobacter_portucalensis_P10159__.RAST.CDS.2909, Citrobacter_portucalensis_P10159__.RAST.CDS.1452, Citrobacter_portucalensis_P10159__.RAST.CDS.4693, Citrobacter_portucalensis_P10159__.RAST.CDS.1451